Formaldehyde degradation in Bradyrhizobium valentinum

Class: One-carbon metabolism. Proteins placed by automatic annotation (unreviewed entries).

Sub-pathway: formate from formaldehyde (glutathione route)
Step 1 of 3: S-(hydroxymethyl)glutathione synthase (EC 4.4.1.22). Genes: gfa (CP49_02525, A0A0R3LGS5)
  S-(hydroxymethyl)glutathione = glutathione + formaldehyde [RHEA:22488]
